Organism: Oxalobacter paraformigenes. Proteins placed by automatic annotation (unreviewed entries).

Member: thymidylate synthase (EC 2.1.1.45). Genes: thyA (OFAG_01057, C3X3W8)
  dUMP + (6R)-5,10-methylene-5,6,7,8-tetrahydrofolate = 7,8-dihydrofolate + dTMP [RHEA:12104]

Pathway: dTTP biosynthesis (pyrimidine metabolism) in Oxalobacter paraformigenes.
